# Starch and sucrose metabolism - Caldicellulosiruptor acetigenus 6A
KEGG pathway clc00500
Organism: Caldicellulosiruptor acetigenus 6A (Prokaryotes > Bacteria > other Bacillota > Caldicellulosiruptor)
Projected from a reference pathway through KEGG orthologs, so not all of it need apply to this organism.
Class: Metabolism > Carbohydrate metabolism

Glycogen biosynthesis, glucose-1P => glycogen/starch (module M00854, complete in this genome)
1. D-Glucose 1-phosphate => UDP-glucose. UTP + D-Glucose 1-phosphate <=> Diphosphate + UDP-glucose (R00289, EC 2.7.7.9). Catalysed by UTP--glucose-1-phosphate uridylyltransferase: Calla_0563.
2. UDP-glucose => Amylose. Reaction R00292. No gene is listed for this step.
3. From the substrate of step 1: D-Glucose 1-phosphate => ADP-glucose. ATP + D-Glucose 1-phosphate <=> Diphosphate + ADP-glucose (R00948, EC 2.7.7.27). Catalysed by glucose-1-phosphate adenylyltransferase: Calla_0322, Calla_0323.
4. ADP-glucose => Amylose. ADP-glucose + Amylose <=> ADP + Amylose (R02421, EC 2.4.1.21). Catalysed by starch synthase: Calla_0321.
5. Amylose <=> Starch (R02110, EC 2.4.1.18). Catalysed by 1,4-alpha-glucan branching enzyme: Calla_0324.

Further reactions
- Starch => D-Glucose 1-phosphate. Starch + Orthophosphate <=> Amylose + D-Glucose 1-phosphate (R02111, EC 2.4.1.1). Catalysed by glycogen phosphorylase: Calla_0320, Calla_2216; pullulanase: Calla_0366, Calla_0239.
- D-Glucose => D-Glucose 6-phosphate. ATP + D-Glucose <=> ADP + D-Glucose 6-phosphate (R00299, EC 2.7.1.2). Catalysed by glucokinase: Calla_0317, Calla_0291.
- alpha,alpha-Trehalose => D-Glucose + beta-D-Glucose 1-phosphate. alpha,alpha-Trehalose + Orthophosphate <=> D-Glucose + beta-D-Glucose 1-phosphate (R02727, EC 2.4.1.64). Catalysed by alpha,alpha-trehalose phosphorylase: Calla_2010.
- D-Glucose 6-phosphate <=> D-Fructose 6-phosphate (R00771, EC 5.3.1.9). Catalysed by glucose/mannose-6-phosphate isomerase: Calla_1780.
- Cellobiose => D-Glucose. Cellobiose + H2O <=> 2 D-Glucose (R00306, EC 3.2.1.21). Catalysed by beta-glucosidase: Calla_0066; beta-glucosidase: Calla_0253.
- Cellobiose => D-Glucose 1-phosphate + D-Glucose. Cellobiose + Orthophosphate <=> D-Glucose 1-phosphate + D-Glucose (R00952, EC 2.4.1.20). Catalysed by cellobiose phosphorylase: Calla_0255.
- Cellulose => Cellodextrin. Cellulose + H2O <=> Cellulose + Cellodextrin (R11307, EC 3.2.1.4). Catalysed by endoglucanase: Calla_0015, Calla_0018, Calla_2118, Calla_0352, Calla_2385.
- Cellodextrin => Cellobiose + D-Glucose. Cellodextrin + (n-2) H2O <=> (n-2) D-Glucose + Cellobiose (R02887, EC 3.2.1.21). Catalysed by beta-glucosidase: Calla_0066; beta-glucosidase: Calla_0253.
- Cellodextrin <=> Cellobiose (R11308, EC 3.2.1.4). Catalysed by endoglucanase: Calla_0015, Calla_0018, Calla_2118, Calla_0352, Calla_2385.
- Starch => D-Glucose. Starch + H2O <=> D-Glucose + Starch (R01790, EC 3.2.1.3). Catalysed by glucoamylase: Calla_2121.
- Starch <=> Dextrin + Maltose (R02112, EC 3.2.1.1, 3.2.1.133). Catalysed by alpha-amylase: Calla_2235; cyclomaltodextrinase / maltogenic alpha-amylase / neopullulanase: Calla_2219.
- Dextrin => D-Glucose. Dextrin + H2O <=> D-Glucose + Dextrin (R01791, EC 3.2.1.10, 3.2.1.3). Catalysed by glucoamylase: Calla_2121; oligo-1,6-glucosidase: Calla_2189.
- Cyclomaltodextrin => Maltodextrin. Cyclomaltodextrin + H2O <=> Maltodextrin (R03122, EC 3.2.1.54). Catalysed by cyclomaltodextrinase / maltogenic alpha-amylase / neopullulanase: Calla_2219.
- Maltodextrin => Maltose. Maltodextrin + H2O <=> Maltose (R11262, EC 3.2.1.1, 3.2.1.133). Catalysed by alpha-amylase: Calla_2235; cyclomaltodextrinase / maltogenic alpha-amylase / neopullulanase: Calla_2219.
- Sucrose => D-Glucose + D-Fructose. Sucrose + H2O <=> D-Fructose + D-Glucose (R00801, EC 3.2.1.10). Catalysed by oligo-1,6-glucosidase: Calla_2189.
- D-Fructose => D-Fructose 6-phosphate. ATP + D-Fructose <=> ADP + D-Fructose 6-phosphate (R00760, EC 2.7.1.4). Catalysed by fructokinase: Calla_1894.
- Isomaltose => D-Glucose. Isomaltose + H2O <=> alpha-D-Glucose + D-Glucose (R01718, EC 3.2.1.10). Catalysed by oligo-1,6-glucosidase: Calla_2189.
- beta-D-Glucoside => D-Glucose. beta-D-Glucoside + H2O <=> D-Glucose + ROH (R03527, EC 3.2.1.21). Catalysed by beta-glucosidase: Calla_0066; beta-glucosidase: Calla_0253.

Compounds on the reference map, across all species
UDP-glucose; D-Glucose; D-Fructose 6-phosphate; Sucrose; D-Glucose 6-phosphate; D-Fructose; D-Glucose 1-phosphate; Cellobiose; Maltose; Isomaltose; Starch; Dextran; GDP-glucose; ADP-glucose; CDP-glucose; beta-D-Glucose 1-phosphate; alpha,alpha'-Trehalose 6-phosphate; Amylose; Dextrin; Cellulose; beta-D-Glucoside; 1,3-beta-D-Glucan; Cyclomaltodextrin; alpha,alpha-Trehalose; alpha-D-Glucose 1,6-bisphosphate; Levanbiose; Cellodextrin; Maltodextrin; Sucrose 6'-phosphate; Maltose 6'-phosphate; (2,1-beta-D-Fructosyl)n; 6-Phospho-beta-D-glucosyl-(1,4)-D-glucose; 3-Ketosucrose; Levan; 1-alpha-D-[(1->4)-alpha-D-Glucosyl](n-1)-alpha-D-glucopyranoside; Sucrose 6-phosphate; alpha-Maltose 1-phosphate

Modules complete in this genome
- Glycogen biosynthesis, glucose-1P => glycogen/starch (M00854)

Related pathways
- Glycolysis / Gluconeogenesis; Amino sugar and nucleotide sugar metabolism
